Lipoprotein biosynthesis (signal peptide cleavage) in Desulfobacula toluolica Tol2

Class: Protein modification. Proteins placed by automatic annotation (unreviewed entries).

Other members. Genes: lspA (TOL2_C21040, K0NH22)
